Organism: Chroicocephalus maculipennis. Proteins placed by automatic annotation (unreviewed entries).

Sub-pathway: GDP-L-fucose from GDP-alpha-D-mannose
Step 1 of 2: GDP-mannose 4,6-dehydratase (EC 4.2.1.47). Genes: Gmds (CHRMAC_R08699, A0A7K5N385)
  GDP-alpha-D-mannose = GDP-4-dehydro-alpha-D-rhamnose + H2O [RHEA:23820]
Step 2 of 2: GDP-L-fucose synthase (EC 1.1.1.271). Genes: Tsta3 (CHRMAC_R08176, A0A7K5NZA8)
  GDP-beta-L-fucose + NADP(+) = GDP-4-dehydro-alpha-D-rhamnose + NADPH + H(+) [RHEA:18885]

Pathway: GDP-L-fucose biosynthesis via de novo pathway (nucleotide-sugar biosynthesis) in Chroicocephalus maculipennis.
